Pathway: Sulfur metabolism - Allomicrovenator marinus
KEGG pathway bbae00920
Organism: Allomicrovenator marinus (Prokaryotes > Bacteria > Deltaproteobacteria > Allomicrovenator)
The steps and any description are KEGG's general ones. This genome's genes are matched to them by orthology.
Class: Metabolism > Energy metabolism

Cysteine biosynthesis, serine => cysteine (module M00021, complete in this genome):
1) L-Serine => O-Acetyl-L-serine. L-Serine + Acetyl-CoA <=> O-Acetyl-L-serine + CoA (R00586, EC 2.3.1.30). Catalysed by serine O-acetyltransferase: FRD01_07415.
2) O-Acetyl-L-serine + Hydrogen sulfide => L-Cysteine. O-Acetyl-L-serine + Hydrogen sulfide <=> L-Cysteine + Acetate (R00897, EC 2.5.1.47). Catalysed by cysteine synthase: FRD01_05890, FRD01_07410, cysK (FRD01_07745), FRD01_23665.

Further reactions:
Sulfate <=> Adenylyl sulfate. ATP + Sulfate <=> Diphosphate + Adenylyl sulfate (R00529, EC 2.7.7.4). Catalysed by sulfate adenylyltransferase subunit 2: cysD (FRD01_08740).
Adenylyl sulfate => 3'-Phosphoadenylyl sulfate. ATP + Adenylyl sulfate <=> ADP + 3'-Phosphoadenylyl sulfate (R00509, EC 2.7.1.25). Catalysed by adenylylsulfate kinase: cysC (FRD01_10830).
3-(Methylthio)propanoyl-CoA => 3-(Methylthio)acryloyl-CoA. 3-(Methylthio)propanoyl-CoA + Acceptor <=> 3-(Methylthio)acryloyl-CoA + Reduced acceptor (R11130, EC 1.3.99.41). Catalysed by 3-(methylsulfanyl)propanoyl-CoA dehydrogenase: FRD01_23460.
3'-Phosphoadenylyl sulfate => Adenylyl sulfate. 3'-Phosphoadenylyl sulfate + H2O <=> Adenylyl sulfate + Orthophosphate (R00508, EC 3.1.3.7). Catalysed by bifunctional oligoribonuclease and PAP phosphatase NrnA: FRD01_00875.
Thiosulfate => Sulfite. Thiosulfate + Cyanide ion <=> Sulfite + Thiocyanate (R01931, EC 2.8.1.1). Catalysed by thiosulfate/3-mercaptopyruvate sulfurtransferase: FRD01_07775; thiosulfate sulfurtransferase: FRD01_00620.

Other genes on the map:
FRD01_05555: ABC transporter ATP-binding protein [K02045; EC 7.3.2.3]

Modules complete in this genome:
Cysteine biosynthesis, serine => cysteine (M00021)
